# Phenylalanine metabolism - Mugil cephalus (flathead mullet)
KEGG pathway mcep00360
Organism: Mugil cephalus (flathead mullet) (Eukaryotes > Animals > Fishes > other Teleostei)
Genes are placed on KEGG's reference pathway by orthology. The organism may not use every step.
Class: Metabolism > Amino acid metabolism

## Reactions
- Phenylpyruvate <=> L-Phenylalanine. L-Phenylalanine + 2-Oxoglutarate <=> Phenylpyruvate + L-Glutamate (R00694, EC 2.6.1.1, 2.6.1.5). Catalysed by tyrosine aminotransferase: tat (125015074); aspartate aminotransferase, cytoplasmic: 125002077, got1l1 (125012395), got1 (125018580); aspartate aminotransferase, mitochondrial: 125005420.
- Phenylpyruvate => 2-Hydroxyphenylacetate. Phenylpyruvate + Oxygen <=> 2-Hydroxyphenylacetate + CO2 (R01372, EC 1.13.11.27). Catalysed by 4-hydroxyphenylpyruvate dioxygenase: hpdb (125012721), hpda (125020909).
- Phenylacetaldehyde <=> Phenylacetic acid. Phenylacetaldehyde + NAD+ + H2O <=> Phenylacetic acid + NADH + H+ (R02536, EC 1.2.1.5). Catalysed by aldehyde dehydrogenase (NAD(P)+): aldh3b1 (124997844), aldh3b4 (125012156).
- Phenylacetaldehyde <=> Phenylacetic acid. Phenylacetaldehyde + NADP+ + H2O <=> Phenylacetic acid + NADPH + H+ (R02537, EC 1.2.1.5). Catalysed by aldehyde dehydrogenase (NAD(P)+): aldh3b1, aldh3b4.
- L-Phenylalanine => Phenylpyruvate. L-Phenylalanine + H2O + Oxygen <=> Phenylpyruvate + Ammonia + Hydrogen peroxide (R00689, EC 1.4.3.2). Catalysed by L-amino-acid oxidase: 125009163, il4i1 (125013589), 125024027, 125024064.
- L-Phenylalanine => Phenethylamine. L-Phenylalanine <=> Phenethylamine + CO2 (R00699, EC 4.1.1.28). Catalysed by aromatic-L-amino-acid/L-tryptophan decarboxylase: ddc (125016124).
- Phenethylamine <=> Phenylacetaldehyde. Phenethylamine + Oxygen + H2O <=> Phenylacetaldehyde + Ammonia + Hydrogen peroxide (R02613, EC 1.4.3.21, 1.4.3.4). Catalysed by monoamine oxidase: si:ch211-127i16.2 (124996489), maoa (125017596); primary-amine oxidase: 124997698, 124997699.
- L-Phenylalanine => L-Tyrosine. Tetrahydrobiopterin + L-Phenylalanine + Oxygen <=> Dihydrobiopterin + L-Tyrosine + H2O (R01795, EC 1.14.16.1). Catalysed by phenylalanine-4-hydroxylase: pah (125000312).
